A KEGG organism pathway
Organism: Nitrospira defluvii (Prokaryotes > Bacteria > Nitrospirota > Nitrospira)
Projected from a reference pathway through KEGG orthologs, so not all of it need apply to this organism.

Reactions:
- Anthraniloyl-CoA => 2-Methylquinolin-4-ol. Anthraniloyl-CoA + 2 Malonyl-CoA <=> 2-Methylquinolin-4-ol + 3 CO2 + 3 CoA (R12049, EC 2.3.1.-). Catalysed by acyl carrier protein: acpP (NIDE0798), NIDE2645, NIDE3331.
- Phosphoenolpyruvate <=> 3-Phosphonopyruvate (R00661, EC 5.4.2.9). Catalysed by phosphoenolpyruvate phosphomutase: NIDE2903.
- 3-Phosphonopyruvate => Phosphonoacetaldehyde. 3-Phosphonopyruvate <=> Phosphonoacetaldehyde + CO2 (R04053, EC 4.1.1.82). Catalysed by phosphonopyruvate decarboxylase: ppd (NIDE2902).

The pathway described above: Biosynthesis of various antibiotics - Nitrospira defluvii
KEGG pathway nde00998
Class: Metabolism > Biosynthesis of other secondary metabolites
